Myo-inositol degradation into acetyl-CoA in Halobacillus alkaliphilus

Class: Polyol metabolism. Proteins placed by automatic annotation (unreviewed entries).

Sub-pathway: acetyl-CoA from myo-inositol
Step 7 of 7: methylmalonate-semialdehyde dehydrogenase (CoA acylating) (EC 1.2.1.27). Genes: iolA (SAMN05216353_11641, A0A1I2MYK6)
  2-methyl-3-oxopropanoate + NAD(+) + CoA + H2O = propanoyl-CoA + hydrogencarbonate + NADH + H(+) [RHEA:20804]
  3-oxopropanoate + NAD(+) + CoA + H2O = hydrogencarbonate + acetyl-CoA + NADH + H(+) [RHEA:76615]
